Protein glycosylation in Actinomadura physcomitrii

Class: Protein modification. Proteins placed by automatic annotation (unreviewed entries).

Other members. Genes: F8568_028330 (A0A6I4MPL4)
